L-methionine biosynthesis via de novo pathway in Cryobacterium suzukii

Class: Amino-acid biosynthesis. Proteins placed by automatic annotation (unreviewed entries).

Sub-pathway: L-homoserine from L-aspartate
Step 1 of 3: aspartate kinase (EC 2.7.2.4). Genes: E3T39_05595 (A0A4R9AGJ3)
  L-aspartate + ATP = 4-phospho-L-aspartate + ADP [RHEA:23776]
Step 2 of 3: aspartate-semialdehyde dehydrogenase (EC 1.2.1.11). Genes: asd (E3T39_05590, A0A4R9AH58)
  L-aspartate 4-semialdehyde + phosphate + NADP(+) = 4-phospho-L-aspartate + NADPH + H(+) [RHEA:24284]
Step 3 of 3: homoserine dehydrogenase (EC 1.1.1.3). Genes: E3T39_10925 (A0A4R9AF21)
  L-homoserine + NAD(+) = L-aspartate 4-semialdehyde + NADH + H(+) [RHEA:15757]
  L-homoserine + NADP(+) = L-aspartate 4-semialdehyde + NADPH + H(+) [RHEA:15761]

Sub-pathway: L-methionine from L-homocysteine (MetE route)
Step 1 of 1: 5-methyltetrahydropteroyltriglutamate--homocysteine S-methyltransferase (EC 2.1.1.14). Genes: metE (E3T39_09950, A0A4R9ADZ1)
  5-methyltetrahydropteroyltri-L-glutamate + L-homocysteine = tetrahydropteroyltri-L-glutamate + L-methionine [RHEA:21196]

Sub-pathway: L-methionine from L-homocysteine (MetH route)
Step 1 of 1: methionine synthase (EC 2.1.1.13). Genes: metH (E3T39_07615, A0A4R9AFT1)
  (6S)-5-methyl-5,6,7,8-tetrahydrofolate + L-homocysteine = (6S)-5,6,7,8-tetrahydrofolate + L-methionine [RHEA:11172]

Sub-pathway: O-acetyl-L-homoserine from L-homoserine
Step 1 of 1: homoserine O-acetyltransferase (EC 2.3.1.31). Genes: metXA (E3T39_14050, A0A4R9ABK1)
  L-homoserine + acetyl-CoA = O-acetyl-L-homoserine + CoA [RHEA:13701]
